Organism: Meloidogyne hapla. Proteins placed by automatic annotation (unreviewed entries).

Sub-pathway: (R)-pantothenate from (R)-pantoate and beta-alanine
Step 1 of 1: pantoate--beta-alanine ligase (AMP-forming) (EC 6.3.2.1). Genes: A0A1I8BFT1
  (R)-pantoate + beta-alanine + ATP = (R)-pantothenate + AMP + diphosphate + H(+) [RHEA:10912]

Pathway: (R)-pantothenate biosynthesis (cofactor biosynthesis) in Meloidogyne hapla.
